Coenzyme metabolism > tetrahydrofolate metabolism
Durio zibethinus, MapMan bin assignment (PLAZA 5.0)

Identifier: 7.5
Parent bin: Coenzyme metabolism
Child terms with annotated genes: Coenzyme metabolism > tetrahydrofolate metabolism > p-aminobenzoate biosynthesis (5); Coenzyme metabolism > tetrahydrofolate metabolism > pterin biosynthesis (5); Coenzyme metabolism > tetrahydrofolate metabolism > bifunctional dihydropterin diphosphokinase and dihydropteroate synthase (1); Coenzyme metabolism > tetrahydrofolate metabolism > dihydrofolate synthetase (1); Coenzyme metabolism > tetrahydrofolate metabolism > dihydrofolate reductase (4); Coenzyme metabolism > tetrahydrofolate metabolism > folyl-polyglutamate synthetase (1); Coenzyme metabolism > tetrahydrofolate metabolism > tetrahydrofolate (THF) interconversions (9); Coenzyme metabolism > tetrahydrofolate metabolism > gamma-glutamyl hydrolase (GGH) (1); Coenzyme metabolism > tetrahydrofolate metabolism > tetrahydrofolate deformylase (PURU) (2)

Coenzyme metabolism > tetrahydrofolate metabolism > p-aminobenzoate biosynthesis (5):
- Duzib128G1556
- Duzib128G1610
- Duzib168G1840
- Duzib187G1940
- Duzib213G0289

Coenzyme metabolism > tetrahydrofolate metabolism > pterin biosynthesis (5):
Duzib106G1345 Duzib128G1521 Duzib138G0157 Duzib211G0662 Duzib251G0274

Coenzyme metabolism > tetrahydrofolate metabolism > bifunctional dihydropterin diphosphokinase and dihydropteroate synthase (1):
- Duzib251G0330

Coenzyme metabolism > tetrahydrofolate metabolism > dihydrofolate synthetase (1):
Duzib084G0355

Coenzyme metabolism > tetrahydrofolate metabolism > dihydrofolate reductase (4):
- Duzib041G0016
- Duzib041G0157
- Duzib093G1417
- Duzib248G0192

Coenzyme metabolism > tetrahydrofolate metabolism > folyl-polyglutamate synthetase (1):
Duzib114G0737

Coenzyme metabolism > tetrahydrofolate metabolism > tetrahydrofolate (THF) interconversions (9):
Duzib093G0633, Duzib128G1447, Duzib138G1426, Duzib151G0026, Duzib151G0199, Duzib205G0093, Duzib212G0020, Duzib251G0645, Duzib268G1600

Coenzyme metabolism > tetrahydrofolate metabolism > gamma-glutamyl hydrolase (GGH) (1):
Duzib213G0586

Coenzyme metabolism > tetrahydrofolate metabolism > tetrahydrofolate deformylase (PURU) (2):
- Duzib084G0486
- Duzib205G0957
